# Two-component system - Mycoplasmoides pneumoniae FH
KEGG pathway mpj02020
Organism: Mycoplasmoides pneumoniae FH (Prokaryotes > Bacteria > Mycoplasmatota > Mycoplasmoides)
Derived from the reference map by orthology, which does not show that the pathway is active here.
Class: Environmental Information Processing > Signal transduction

Genes:
* MPNE_0712: bacterial extracellular solute-binding protein [K02040]
* dnaA (MPNE_0798): chromosomal replication initiator protein DnaA [K02313]
